A KEGG organism pathway
Organism: Phocoenobacter atlanticus (Prokaryotes > Bacteria > other Gammaproteobacteria > Phocoenobacter)
Derived from the reference map by orthology, which does not show that the pathway is active here.

Interactions and regulation (reference wiring, genes placed by orthology)
ptsI activates KGI96_07165 [ptsH] by phosphorylation.
KGI96_07165 [ptsH] activates the complex of crr + ptsG, crr, the complex of KGI96_00105 [celB]/KGI96_00605 [celB] + KGI96_00095 [celA] + KGI96_00090 [celC], the complex of agaV + KGI96_09255 [agaE] + KGI96_09250 [agaW] + KGI96_09260 [agaF], the complex of agaB + KGI96_09260 [agaF] + agaD + agaC and the complex of KGI96_07615 [ulaC] + KGI96_07620 [ulaB] by phosphorylation.
The complex of crr + ptsG is linked to D-Glucose 6-phosphate (relation type not given).
crr is linked to Maltose 6'-phosphate/D-Glucose 6-phosphate (relation type not given).
crr is linked to Arbutin 6-phosphate/Salicin 6-phosphate/6-Phospho-beta-D-glucosyl-(1,4)-D-glucose (relation type not given).
The complex of agaB + KGI96_09260 [agaF] + agaD + agaC is linked to D-Galactosamine 6-phosphate (relation type not given).
The complex of agaV + KGI96_09255 [agaE] + KGI96_09250 [agaW] + KGI96_09260 [agaF] is linked to N-Acetyl-D-galactosamine 6-phosphate (relation type not given).
crr is linked to N-Acetylmuramic acid 6-phosphate (relation type not given).
crr is linked to alpha,alpha'-Trehalose 6-phosphate (relation type not given).
The complex of KGI96_07615 [ulaC] + KGI96_07620 [ulaB] is linked to L-Ascorbate 6-phosphate (relation type not given).
The complex of KGI96_00105 [celB]/KGI96_00605 [celB] + KGI96_00095 [celA] + KGI96_00090 [celC] is linked to N,N'-Diacetylchitobiose 6'-phosphate/6-Phospho-beta-D-glucosyl-(1,4)-D-glucose (relation type not given).
D-Glucose is linked to the complex of crr + ptsG (relation type not given).
Maltose/D-Glucose is linked to crr (relation type not given).
Arbutin/Salicin/Cellobiose is linked to crr (relation type not given).
N-Acetyl-D-galactosamine is linked to the complex of agaV + KGI96_09255 [agaE] + KGI96_09250 [agaW] + KGI96_09260 [agaF] (relation type not given).
D-Galactosamine is linked to the complex of agaB + KGI96_09260 [agaF] + agaD + agaC (relation type not given).
Nitrogen is linked to KGI96_08460 [ptsN] (relation type not given).
alpha,alpha-Trehalose is linked to crr (relation type not given).
N-Acetylmuramate is linked to crr (relation type not given).
Ascorbate is linked to the complex of KGI96_07615 [ulaC] + KGI96_07620 [ulaB] (relation type not given).
Cellobiose/Chitobiose is linked to the complex of KGI96_00105 [celB]/KGI96_00605 [celB] + KGI96_00095 [celA] + KGI96_00090 [celC] (relation type not given).

Genes
ptsI (KGI96_07160): phosphoenolpyruvate-protein phosphotransferase PtsI [K08483; EC 2.7.3.9]
KGI96_07165: HPr family phosphocarrier protein [K02784]
crr (KGI96_07155): PTS glucose transporter subunit IIA [K02777; EC 2.7.1.-]
ptsG (KGI96_04145): PTS glucose transporter subunit IIBC [K02779; EC 2.7.1.199]
KGI96_00090: PTS lactose/cellobiose transporter subunit IIA [K02759; EC 2.7.1.196, 2.7.1.205]
KGI96_00095: PTS sugar transporter subunit IIB [K02760; EC 2.7.1.196, 2.7.1.205]
KGI96_00105: PTS sugar transporter subunit IIC [K02761]
KGI96_00605: PTS sugar transporter subunit IIC [K02761]
KGI96_09260: PTS sugar transporter subunit IIA [K02744; EC 2.7.1.-]
agaV (KGI96_09245): PTS N-acetylgalactosamine transporter subunit IIB [K02745; EC 2.7.1.-]
KGI96_09250: PTS sugar transporter subunit IIC [K02746]
KGI96_09255: PTS system mannose/fructose/sorbose family transporter subunit IID [K02747]
agaB (KGI96_08005): PTS N-acetylgalactosamine transporter subunit IIB [K10984; EC 2.7.1.-]
agaC (KGI96_08010): PTS N-acetylgalactosamine transporter subunit IIC [K10985]
agaD (KGI96_08015): PTS N-acetylgalactosamine transporter subunit IID [K10986]
KGI96_07615: PTS sugar transporter subunit IIA [K02821; EC 2.7.1.194]
KGI96_07620: PTS ascorbate-specific subunit IIBC [K02822; EC 2.7.1.194]
KGI96_08460: PTS sugar transporter subunit IIA [K02806; EC 2.7.1.-]

Name of this pathway: Phosphotransferase system (PTS) - Phocoenobacter atlanticus
KEGG pathway patl02060
Class: Environmental Information Processing > Membrane transport
